Gluconeogenesis in Anaerolineaceae bacterium oral taxon 439 W11661

Genome GCA_001717545.1 (Chloroflexota); 4 of 6 orthologous groups present.

- PpsA, Phosphoenolpyruvate synthase/pyruvate phosphate dikinase (COG0574; EC 2.7.9.1;EC 2.7.9.2): BEQ56_09135 (AOH43622.1, 916 aa)
  pyruvate + phosphate + ATP = phosphoenolpyruvate + AMP + diphosphate + H(+); pyruvate + ATP + H2O = phosphoenolpyruvate + AMP + phosphate + 2 H(+)
- PckA, Phosphoenolpyruvate carboxykinase, ATP-dependent (COG1866; EC 4.1.1.49): BEQ56_07585 (AOH43347.1, 533 aa)
  oxaloacetate + ATP = phosphoenolpyruvate + ADP + CO2
- FbpC, Fructose-1,6-bisphosphatase (COG3855; EC 3.1.3.11): BEQ56_01250 (AOH42226.1, 661 aa)
  beta-D-fructose 1,6-bisphosphate + H2O = beta-D-fructose 6-phosphate + phosphate
- SuhB, Archaeal fructose-1,6-bisphosphatase (COG0483; EC 3.1.3.11): BEQ56_01210 (AOH42219.1, 272 aa)
  beta-D-fructose 1,6-bisphosphate + H2O = beta-D-fructose 6-phosphate + phosphate
Not found in this genome: PckG (COG1274), Fbp (COG0158)
